L-leucine degradation in Tilletiaria anomala UBC 951

Class: Amino-acid degradation. Proteins placed by automatic annotation (unreviewed entries).

Sub-pathway: (S)-3-hydroxy-3-methylglutaryl-CoA from 3-isovaleryl-CoA
Step 2 of 3: methylcrotonoyl-CoA carboxylase (EC 6.4.1.4). Genes: K437DRAFT_265835 (A0A066WHK6), K437DRAFT_260683 (A0A066WHK9)
  3-methylbut-2-enoyl-CoA + hydrogencarbonate + ATP = 3-methyl-(2E)-glutaconyl-CoA + ADP + phosphate + H(+) [RHEA:13589]
